Pathway: Exopolysaccharide biosynthesis - Polaribacter huanghezhanensis
KEGG pathway phg00543
Organism: Polaribacter huanghezhanensis (Prokaryotes > Bacteria > Bacteroidota > Polaribacter)
The steps and any description are KEGG's general ones. This genome's genes are matched to them by orthology.
Class: Metabolism > Glycan biosynthesis and metabolism

[Genes]
- pimB (KCTC32516_01890): GDP-mannose-dependent alpha-(1-6)-phosphatidylinositol monomannoside mannosyltransferase [K20922]
- cysE (KCTC32516_01886): Serine acetyltransferase [K00640; EC 2.3.1.30]
